Riboflavin/FAD biosynthesis in Candidatus Vesicomyosocius okutanii HA

Genome GCF_000010405.1 (Gammaproteobacteria); 7 of 12 orthologous groups present.

- ribA, GTP cyclohydrolase II (COG0807; EC 3.5.4.25): COSY_RS02305 (WP_011929852.1, 357 aa)
- RibD1, Diaminohydroxyphosphoribosylaminopyrimidine deaminase (COG0117; EC 3.5.4.26): COSY_RS03645 (WP_011930108.1, 349 aa)
- RibD2, 5-amino-6-(5-phosphoribosylamino)uracil reductase (COG1985; EC 1.1.1.193): COSY_RS03645 (WP_011930108.1, 349 aa)
- RibB, 3,4-dihydroxy-2-butanone 4-phosphate synthase (COG0108; EC 4.1.99.12): COSY_RS02305 (WP_011929852.1, 357 aa)
- RibE, 6,7-dimethyl-8-ribityllumazine synthase (COG0054; EC 2.5.1.78): COSY_RS02310 (WP_011929853.1, 167 aa)
- RibC, Riboflavin synthase (COG0307; EC 2.5.1.9): COSY_RS02300 (WP_011929851.1, 201 aa)
- RibF1, FAD synthase (COG0196; EC 2.7.7.2): COSY_RS00080 (WP_011929425.1, 300 aa)
Not found in this genome: gch3 (COG2429), ArfB (COG1402), RibCA (COG1731), RifK (COG1339), RibL (COG0615)
